D-gluconate degradation in Synchytrium endobioticum

Class: Carbohydrate acid metabolism. Proteins placed by automatic annotation (unreviewed entries).

Member: gluconokinase (EC 2.7.1.12). Genes: SeMB42_g06538 (A0A507CHH5)
  D-gluconate + ATP = 6-phospho-D-gluconate + ADP + H(+) [RHEA:19433]
